One subsystem of EMBL GEMs Actibacterium mucosum KCTC 23349, a genome-scale metabolic model of Actibacterium mucosum KCTC 23349: 40 reactions and 35 genes.
The model file names no subsystems; reactions are grouped by the subsystem or pathway that their identifiers have in BiGG, VMH, KEGG or MetaCyc, so a group may be only a fragment of its pathway.

reaction | equation | compartment | EC | gene rule | PMID
Acetylornithine deacetylase | N2-Acetyl-L-ornithine + H2O → Acetate + Ornithine | cytosol | 3.5.1.16 | WP_035259454.1 | -
Ornithine carbamoyltransferase | Carbamoyl phosphate + Ornithine ⇌ L-Citrulline + H+ + Phosphate | cytosol | 2.1.3.3 | WP_035258407.1 | -
Argininosuccinate synthase | L-Aspartate + ATP + L-Citrulline → AMP + N(omega)-(L-Arginino)succinate + H+ + Diphosphate | cytosol | 6.3.4.5 | WP_035255548.1 | -
Argininosuccinate lyase | N(omega)-(L-Arginino)succinate ⇌ L-Arginine + Fumarate | cytosol | 4.3.2.1 | WP_035258300.1 or WP_051588235.1 | -
Arginine decarboxylase | L-Arginine + H+ → Agmatine + CO2 | cytosol | 4.1.1.19 | WP_035256910.1 | -
Agmatinase | Agmatine + H2O → Putrescine + Urea | cytosol | 3.5.3.11 | WP_035256914.1 or WP_035259500.1 or WP_035261655.1 | -
Putrescine Transaminase | 2-Oxoglutarate + Putrescine → 4-Aminobutanal + L-Glutamate | cytosol | 2.6.1.82 | - | -
Aminobutyraldehyde dehydrogenase | 4-Aminobutanal + H2O + NAD+ → 4-Aminobutanoate + 2 H+ + NADH | cytosol | 1.2.1.3 | WP_035260137.1 | -
N-acetylglutamate synthase | Acetyl-CoA + L-Glutamate → N-Acetyl-L-glutamate + CoA + H+ | cytosol | 2.3.1.1 | WP_081805350.1 | -
Acetylglutamate kinase | N-Acetyl-L-glutamate + ATP → N-Acetyl-L-glutamyl 5-phosphate + ADP | cytosol | 2.7.2.8 | WP_035261006.1 | -
N-acetyl-g-glutamyl-phosphate reductase | N-Acetyl-L-glutamate 5-semialdehyde + NADP+ + Phosphate ⇌ N-Acetyl-L-glutamyl 5-phosphate + H+ + NADPH | cytosol | 1.2.1.38 | - | -
Acetylornithine transaminase | N2-Acetyl-L-ornithine + 2-Oxoglutarate ⇌ N-Acetyl-L-glutamate 5-semialdehyde + L-Glutamate | cytosol | 2.6.1.11 | WP_035258408.1 | -
N-acetylornithine deacetylase | N-Acetyl-L-glutamate 5-semialdehyde + H2O → Acetate + L-Glutamate 5-semialdehyde | cytosol | - | WP_035259454.1 | -
L-glutamate 5-semialdehyde dehydratase (spontaneous) | L-Glutamate 5-semialdehyde → 1-Pyrroline-5-carboxylate + H+ + H2O | cytosol | - | none (spontaneous) | -
1-pyrroline-5-carboxylate dehydrogenase | 1-Pyrroline-5-carboxylate + 2 H2O + NAD+ → L-Glutamate + H+ + NADH | cytosol | 1.5.1.12 | WP_081805474.1 | -
Glutamate 5-kinase | ATP + L-Glutamate → ADP + L-Glutamate 5-phosphate | cytosol | 2.7.2.11 | WP_035256996.1 | -
Glutamate-5-semialdehyde dehydrogenase | L-Glutamate 5-phosphate + H+ + NADPH → L-Glutamate 5-semialdehyde + NADP+ + Phosphate | cytosol | 1.2.1.41 | WP_035256998.1 | -
2-keto-4-methylthiobutyrate transamination | L-Glutamate + 2-keto-4-methylthiobutyrate → 2-Oxoglutarate + L-Methionine | cytosol | 2.6.1.5, 2.6.1.57 | WP_035255102.1 or WP_035257333.1 | -
Ornithine transaminase | 2-Oxoglutarate + Ornithine → L-Glutamate + L-Glutamate 5-semialdehyde | cytosol | 2.6.1.13 | WP_035258408.1 | -
Succinylornithine transaminase | 2-Oxoglutarate + N2-Succinyl-L-ornithine → L-Glutamate + N2-Succinyl-L-glutamate 5-semialdehyde | cytosol | 2.6.1.81 | WP_035258408.1 | -
Succinylglutamic semialdehyde dehydrogenase | H2O + NAD+ + N2-Succinyl-L-glutamate 5-semialdehyde → 2 H+ + NADH + N2-Succinyl-L-glutamate | cytosol | 1.2.1.71 | - | -
Succinylglutamate desuccinylase | H2O + N2-Succinyl-L-glutamate → L-Glutamate + Succinate | cytosol | 3.5.1.96 | - | -
Pyrroline-5-carboxylate reductase | 1-Pyrroline-5-carboxylate + 2 H+ + NADPH → NADP+ + L-Proline | cytosol | 1.5.1.2 | WP_035258485.1 | -
Proline dehydrogenase | FAD + L-Proline → 1-Pyrroline-5-carboxylate + FADH2 + H+ | cytosol | 1.5.99.8 | WP_081805474.1 | -
Spermidine synthase | S-Adenosylmethioninamine + Putrescine → 5-Methylthioadenosine + H+ + Spermidine | cytosol | 2.5.1.16 | WP_035258078.1 | -
Methylthioadenosine nucleosidase | 5-Methylthioadenosine + H2O → 5-Methylthio-D-ribose + Adenine | cytosol | 3.2.2.9 | WP_051587786.1 | -
5-methylthioribose kinase | 5-Methylthio-D-ribose + ATP → ADP + H+ + 5-Methylthio-5-deoxy-D-ribose 1-phosphate | cytosol | 2.7.1.100 | WP_035257941.1 | -
5-methylthioribose-1-phosphate isomerase | 5-Methylthio-5-deoxy-D-ribose 1-phosphate ⇌ 5-Methylthio-5-deoxy-D-ribulose 1-phosphate | cytosol | 5.3.1.23 | WP_035257933.1 or WP_035257941.1 | -
5-Methylthio-5-deoxy-D-ribulose 1-phosphate dehydratase | 5-Methylthio-5-deoxy-D-ribulose 1-phosphate → H2O + 2,3-diketo-5-methylthio-1-phosphopentane | cytosol | 4.2.1.109 | - | -
2 3 diketo 5 methylthio 1 phosphopentane degradation reaction | 3 H2O + 2,3-diketo-5-methylthio-1-phosphopentane → Formate + 6 H+ + Phosphate + 2-keto-4-methylthiobutyrate | cytosol | - | - | -
Arginine succinyltransferase | L-Arginine + Succinyl-CoA → CoA + H+ + N2-Succinyl-L-arginine | cytosol | 2.3.1.109 | - | -
Succinylarginine dihydrolase | 2 H+ + 2 H2O + N2-Succinyl-L-arginine → CO2 + 2 Ammonium + N2-Succinyl-L-ornithine | cytosol | 3.5.3.23 | WP_035258408.1 | -
Ornithine cyclodeaminase | Ornithine → Ammonium + L-Proline | cytosol | 4.3.1.12 | WP_035260479.1 | -
Ornithine Decarboxylase | H+ + Ornithine → CO2 + Putrescine | cytosol | 4.1.1.17 | WP_035256671.1 | -
Adenosylmethionine decarboxylase | S-Adenosyl-L-methionine + H+ → S-Adenosylmethioninamine + CO2 | cytosol | 4.1.1.50 | WP_035258075.1 | -
Aminopeptidase (pro-gly) | H2O + L-Prolinylglycine → Glycine + L-Proline | cytosol | - | WP_035255190.1 or WP_035259485.1 or WP_035259871.1 | -
Carbamoyl-phosphate synthase (glutamine-hydrolysing) | 2 ATP + L-Glutamine + H2O + Bicarbonate → 2 ADP + Carbamoyl phosphate + L-Glutamate + 2 H+ + Phosphate | cytosol | 6.3.5.5 | WP_035258472.1 or WP_035262293.1 or (WP_035258472.1 and WP_035262293.1) | -
Gamma-hydroxybutyrate dehydrogenase (NADH) | H+ + NADH + Succinic semialdehyde ⇌ Gamma-hydroxybutyrate + NAD+ | cytosol | 1.1.1.61 | WP_035260788.1 | -
Succinate-semialdehyde dehydrogenase (NAD) | H2O + NAD+ + Succinic semialdehyde → 2 H+ + NADH + Succinate | cytosol | 1.2.1.24 | WP_035260788.1 or WP_035261694.1 or WP_081805523.1 | -
Succinate-semialdehyde dehydrogenase (NADP) | H2O + NADP+ + Succinic semialdehyde → 2 H+ + NADPH + Succinate | cytosol | 1.2.1.79 | WP_035261694.1 or WP_035262984.1 or WP_081805523.1 | -

Genes: WP_035260137.1, WP_035261006.1, WP_081805350.1, WP_035259454.1, WP_035258408.1, WP_035258075.1, WP_035256914.1, WP_035259500.1, WP_035261655.1, WP_035255190.1, WP_035259485.1, WP_035259871.1, WP_035256910.1, WP_035258300.1, WP_051588235.1, WP_035255548.1, WP_035258472.1, WP_035262293.1, WP_035256998.1, WP_035260788.1, WP_035256996.1, WP_051587786.1, WP_035257933.1, WP_035257941.1, WP_035258407.1, WP_035260479.1, WP_035256671.1, WP_081805474.1, WP_035258485.1, WP_035258078.1, WP_035261694.1, WP_081805523.1, WP_035262984.1, WP_035255102.1, WP_035257333.1

Subsystem: Arginine and proline metabolism